Organism: Spirodela polyrhiza
Source: MapMan bin assignment (PLAZA 5.0)

Group-I (7):
Spipo0G0146300, Spipo13G0015600, Spipo14G0054800, Spipo20G0015900, Spipo24G0006200, Spipo2G0098100, Spipo4G0085400

Group-II (3):
Spipo16G0010800, Spipo2G0091300, Spipo5G0011500

MapMan bin: Cytoskeleton organisation > microfilament network > actin polymerisation > formin actin filament elongation factor activities
Identifier: 20.2.2.6
Parent bin: Cytoskeleton organisation > microfilament network > actin polymerisation
Child terms with annotated genes: Cytoskeleton organisation > microfilament network > actin polymerisation > formin actin filament elongation factor activities > group-I formin (7); Cytoskeleton organisation > microfilament network > actin polymerisation > formin actin filament elongation factor activities > group-II formin (3)
